L-homocysteine biosynthesis in Spirosoma foliorum

Class: Amino-acid biosynthesis. Proteins placed by automatic annotation (unreviewed entries).

Sub-pathway: L-homocysteine from S-adenosyl-L-homocysteine
Step 1 of 1: adenosylhomocysteinase (EC 3.13.2.1). Genes: ahcY (H3H32_01035, A0A7G5GXJ4)
  S-adenosyl-L-homocysteine + H2O = L-homocysteine + adenosine [RHEA:21708]
